DNA damage response > nucleotide excision repair (NER) > transcription-coupled nucleotide excision repair (TC-NER) > deubiquitinase (UBP12-13)
Cucumis sativus L., MapMan bin assignment (PLAZA 5.0)

Identifier: 14.6.2.3
Parent bin: DNA damage response > nucleotide excision repair (NER) > transcription-coupled nucleotide excision repair (TC-NER)

Genes assigned to this bin (2):
- CsaV3_3G038420
- CsaV3_4G023260
